Vitamins and Cofactor Biosynthesis in Shimia marina CECT 7688
Subsystem of EMBL GEMs Shimia marina CECT 7688, a genome-scale metabolic model of Shimia marina CECT 7688. It holds 3 reactions and 3 genes.
The model file names no subsystems; reactions are grouped by the subsystem or pathway that their identifiers have in BiGG, VMH, KEGG or MetaCyc, so a group may be only a fragment of its pathway.

- CoA + H2O -> 2 H+ + Pantetheine 4'-phosphate + Adenosine 3',5'-bisphosphate in the cytosol. Acyl Carrier Protein Synthase (EC 3.6.1.-), encoded by WP_058238793.1.
- 2 S-Adenosyl-L-methionine + Coproporphyrinogen III + 2 NADPH + 2 Ferredoxin (oxidized form 4:2) -> 2 CO2 + 2 5'-Deoxyadenosine + 2 H+ + 2 L-Methionine + 2 NADP+ + Protoporphyrinogen IX + 2 Ferredoxin (reduced form 4:2) in the cytosol. Oxygen Independent coproporphyrinogen-III oxidase, encoded by WP_058238777.1.
- D-4'-Phosphopantothenate + CTP + L-Cysteine -> N-((R)-4-Phosphopantothenoyl)-L-cysteine + CDP + H+ + Phosphate in the cytosol. Phosphopantothenate-cysteine ligase (EC 6.3.2.5), encoded by WP_058241464.1.

Genes: WP_058238793.1, WP_058238777.1, WP_058241464.1